Organism: Paucilactobacillus oligofermentans DSM 15707, genome GCF_900015005.1 (Bacilli); 11 of 11 orthologous groups of one pathway present.

- MurA, UDP-N-acetylglucosamine enolpyruvyl transferase (COG0766; EC 2.5.1.7): LACOL_RS06690 (WP_057889344.1, 436 aa), LACOL_RS07915 (WP_112278701.1, 427 aa)
- MurB, UDP-N-acetylmuramate dehydrogenase (COG0812; 1.3.1.98): LACOL_RS07005 (WP_057889288.1, 297 aa)
- MurC, UDP-N-acetylmuramate-alanine ligase (COG0773; EC 6.3.2.8): LACOL_RS03775 (WP_057889533.1, 443 aa)
- MurD, UDP-N-acetylmuramoylalanine-D-glutamate ligase (COG0771; EC 6.3.2.9): LACOL_RS06010 (WP_057890327.1, 457 aa)
- MurE, UDP-N-acetylmuramyl tripeptide synthase (COG0769; EC 6.3.2.13): LACOL_RS06785 (WP_057889326.1, 447 aa), LACOL_RS08835 (WP_057890239.1, 490 aa)
- MurF, UDP-N-acetylmuramyl pentapeptide synthase (COG0770; EC 6.3.2.10): LACOL_RS07880 (WP_057889007.1, 456 aa)
- Rfe, UDP-N-acetylmuramyl pentapeptide phosphotransferase/UDP-N-acetylglucosamine-1-phosphate transferase (COG0472; EC 2.7.8.13): LACOL_RS06015 (WP_057890326.1, 319 aa)
- MurG, UDP-N-acetylglucosamine:LPS N-acetylglucosamine transferase (COG0707; EC 2.4.1.227): LACOL_RS06005 (WP_057890328.1, 365 aa)
- MurI, Glutamate racemase (COG0796; EC 5.1.1.3): LACOL_RS06375 (WP_057889403.1, 267 aa)
- DdlA, D-alanine-D-alanine ligase (COG1181; EC 6.3.2.4): LACOL_RS06640 (WP_057889353.1, 379 aa)
- Alr, Alanine racemase (COG0787; EC 5.1.1.1): LACOL_RS07865 (WP_057889004.1, 369 aa)

Pathway or system: Mureine biosynthesis.
